RNA biosynthesis > RNA polymerase III-dependent transcription > TFIIIc transcription factor complex > component TFC2/YY1
Marchantia polymorpha, MapMan bin assignment (PLAZA 5.0)

Identifier: 15.4.4.2
Parent bin: RNA biosynthesis > RNA polymerase III-dependent transcription > TFIIIc transcription factor complex

Genes assigned to this bin (1):
- Mapoly0095s0037
